Chromatin organisation > nucleosome remodeling > other chromatin remodeling activities > Rad5/16-like group > chromatin remodeling factor (Ris1)
Magnolia biondii, MapMan bin assignment (PLAZA 5.0)

Identifier: 12.4.8.3.3
Parent bin: Chromatin organisation > nucleosome remodeling > other chromatin remodeling activities > Rad5/16-like group

Genes assigned to this bin (2):
- MBI02_g19246_MAGBIO
- MBI03_g13450_MAGBIO
